EMBL GEMs Thermotoga profunda AZM34c06: Pyrimidine metabolism
Organism: Thermotoga profunda AZM34c06
5 reactions and 4 genes.
The model file names no subsystems; reactions are grouped by the subsystem or pathway that their identifiers have in BiGG, VMH, KEGG or MetaCyc, so a group may be only a fragment of its pathway.

1. DCMP deaminase, EC 3.5.4.12
   DCMP + H+ + H2O ⇌ DUMP + Ammonium  (cytosol)
   Genes: WP_041083096.1

2. Thymidylate synthase (FAD dependent), EC 2.1.1.148
   DUMP + H+ + 5,10-Methylenetetrahydrofolate + NADPH → DTMP + NADP+ + 5,6,7,8-Tetrahydrofolate  (cytosol)
   Genes: WP_041082726.1

3. Pyrimidine-nucleoside phosphorylase (cytosine), EC 2.4.2.2
   Cytosine + Alpha-D-Ribose 1-phosphate → Cytidine + Phosphate  (cytosol)
   Genes: WP_041082931.1

4. ITP:cytidine 5'-phosphotransferase, EC 2.7.1.48
   Cytidine + ITP → CMP + H+ + IDP  (cytosol)
   Genes: WP_041082829.1

5. Uridine kinase (ITP:Uridine), EC 2.7.1.48
   ITP + Uridine → H+ + IDP + UMP  (cytosol)
   Genes: WP_041082829.1